Cofactor biosyntheses

Organism: Chenopodium quinoa
Source: Plant Reactome R-CQI-2867929

Inferred computationally, by protein orthology, from the curated rice pathway; names of forms and residue numbers follow that pathway's proteins.

Part of: Metabolism and regulation
Sub-pathways:
- Ascorbate biosynthesis
- Biotin biosynthesis II
- Chlorophyll a biosynthesis I
- Chlorophyll a biosynthesis II
- Chlorophyll cycle
- Flavin biosynthesis
- Folate polyglutamylation I
- Folate polyglutamylation II
- Gamma-glutamyl cycle
- Glutathione biosynthesis
- Glutathione redox reactions I
- Glutathione redox reactions II
- Methylerythritol phosphate pathway
- NAD biosynthesis I (from aspartate)
- Pantothenate and coenzyme A biosynthesis III
- Pantothenate biosynthesis I
- Pantothenate biosynthesis II
- Pantothenate biosynthesis III
- Phylloquinone biosynthesis
- Pyridoxal 5'-phosphate biosynthesis
- Pyridoxal 5'-phosphate salvage pathway
- Pyridoxamine anabolism
- Tetrahydrofolate biosynthesis I
- Tetrahydrofolate biosynthesis II
- Tetrapyrrole biosynthesis I
- Thiamine biosynthesis
- Vitamin E biosynthesis

Genes (sub-pathways included) (129): AUR62001097, AUR62001201, AUR62001843, AUR62002697, AUR62003158, AUR62003530, AUR62003531, AUR62004514, AUR62005465, AUR62005532, AUR62008875, AUR62009631, AUR62014147, AUR62023244, AUR62032950, AUR62032955, AUR62035118, AUR62035236, AUR62038367, AUR62040067, AUR62041840, LOC110681692, LOC110681771, LOC110681973, LOC110682375, LOC110683250, LOC110683547, LOC110684002, LOC110684713, LOC110686097, LOC110686152, LOC110686173, LOC110686187, LOC110687972, LOC110688346, LOC110689282, LOC110690308, LOC110692523, LOC110692794, LOC110693529, LOC110694244, LOC110694961, LOC110695406, LOC110696595, LOC110698132, LOC110698439, LOC110698504, LOC110699950, LOC110700051, LOC110700386, LOC110700395, LOC110700603, LOC110700925, LOC110701960, LOC110702106, LOC110702113, LOC110702444, LOC110703619, LOC110704567, LOC110705046, LOC110705118, LOC110706664, LOC110706679, LOC110706803, LOC110709480, LOC110709708, LOC110709730, LOC110709769, LOC110710509, LOC110710603, LOC110711108, LOC110711828, LOC110711947, LOC110712032, LOC110712316, LOC110712424, LOC110712610, LOC110712825, LOC110713460, LOC110713462, LOC110713985, LOC110714256, LOC110717526, LOC110717708, LOC110717752, LOC110718360, LOC110720026, LOC110720393, LOC110720460, LOC110721095, LOC110721580, LOC110721688, LOC110722286, LOC110722289, LOC110722297, LOC110722572, LOC110722654, LOC110724612, LOC110726445, LOC110726738, LOC110727059, LOC110727146, LOC110727313, LOC110728133, LOC110728215, LOC110728525, LOC110728728, LOC110730754, LOC110730813, LOC110731241, LOC110731521, LOC110731588, LOC110731875, LOC110732267, LOC110732694, LOC110733305, LOC110733932, LOC110734036, LOC110734408, LOC110734434, LOC110736129, LOC110736947, LOC110737093, LOC110737661, LOC110737819, LOC110738206, LOC110738646, LOC110738994, LOC110740027